MapMan bin: RNA biosynthesis > RNA polymerase II-dependent transcription > transcription initiation > TATA box-binding protein (TBP) regulation
Species: Zea mays
Database: MapMan bin assignment (MapMan store resource 537)
Identifier: 15.3.3.6
Parent bin: RNA biosynthesis > RNA polymerase II-dependent transcription > transcription initiation
Child terms with annotated genes: RNA biosynthesis > RNA polymerase II-dependent transcription > transcription initiation > TATA box-binding protein (TBP) regulation > NC2 regulator heterodimer (5); RNA biosynthesis > RNA polymerase II-dependent transcription > transcription initiation > TATA box-binding protein (TBP) regulation > TBP-associated factor (MOT1) (1)

RNA biosynthesis > RNA polymerase II-dependent transcription > transcription initiation > TATA box-binding protein (TBP) regulation > NC2 regulator heterodimer (5):
LOC100191260, LOC100274041, LOC100284240, LOC100304013, LOC541965

RNA biosynthesis > RNA polymerase II-dependent transcription > transcription initiation > TATA box-binding protein (TBP) regulation > TBP-associated factor (MOT1) (1):
- LOC103630794 (TATA-binding protein-associated factor BTAF1)
